One subsystem of AGORA2 Pseudomonas fragi NBRC 3458, a genome-scale metabolic model of Pseudomonas fragi NBRC 3458, version 2.01: 171 reactions and 24 genes (part 2 of 2).
Reactions are grouped by the subsystem they have in other AGORA2 strains.

88. isotetradecanoyl-1-acylglycerol-3-phosphate O-acyltransferase, EC 2.3.1.51
   1-isotetradecanoyl-sn-glycerol 3-phosphate (12-methyl-tridecanoyl, iso-C14) + fa1coa,Iso-C14:0 CoA Isotetradecanoyl-CoA → CoA + H+ + 1,2-diisotetradecanoyl-sn-glycerol 3-phosphate (12-methyl-tridecanoyl, iso-C14)  (cytoplasm)
   Genes: PFR01S_RS09360 or PFR01S_RS12090 or PFR01S_RS08515
   MetaNetX MNXR28673

89. isotetradecanoyl-phosphatidate cytidylyltransferase, EC 2.7.7.41
   CTP + H+ + 1,2-diisotetradecanoyl-sn-glycerol 3-phosphate (12-methyl-tridecanoyl, iso-C14) → CDP-1,2-diisotetradecanoylglycerol (12-methyl-tridecanoyl, iso-C14) + Diphosphate  (cytoplasm)
   Genes: PFR01S_RS11920
   MetaNetX MNXR80503

90. isotetradecanoyl-CDPdiacylglycerolsn-glycerol-3-phosphate 3-phosphatidyltransferase, EC 2.7.8.5
   CDP-1,2-diisotetradecanoylglycerol (12-methyl-tridecanoyl, iso-C14) + Glycerol 3-phosphate → CMP + H+ + Phosphatidylglycerophosphate (12-methyltridecanoyl, iso-C14)  (cytoplasm)
   Genes: PFR01S_RS21630
   MetaNetX MNXR28718

91. isotetradecanoyl-CDPdiacylglycerol-serine O-phosphatidyltransferase, EC 2.7.8.8
   CDP-1,2-diisotetradecanoylglycerol (12-methyl-tridecanoyl, iso-C14) + L-serine → CMP + H+ + Phosphatidylserine (12-methyl-tridecanoyl, iso-C14)  (cytoplasm)
   Genes: PFR01S_RS13610 or PFR01S_RS19360
   MetaNetX MNXR28685

92. isotetradecanoyl-phosphatidylserine decarboxylase, EC 4.1.1.65
   H+ + Phosphatidylserine (12-methyl-tridecanoyl, iso-C14) → CO2 + Phosphatidylethanolamine (12-methyl-tridecanoyl, iso-C14)  (cytoplasm)
   Genes: PFR01S_RS01320
   MetaNetX MNXR28691

93. isopentadecanoyl-glycerol-3-phosphate O-acyltransferase, EC 2.3.1.15
   Glycerol 3-phosphate + H+ + fa3coa,Iso-C15:0 CoA Isopentadecanoyl-CoA → 1-isopentadecanoyl-sn-glycerol 3-phosphate (13-methyl-tetradecanoyl, iso-C15) + CoA  (cytoplasm)
   Genes: PFR01S_RS19790 or (PFR01S_RS02155 and PFR01S_RS09215)
   MetaNetX MNXR28665

94. isopentadecanoyl-1-acylglycerol-3-phosphate O-acyltransferase, EC 2.3.1.51
   1-isopentadecanoyl-sn-glycerol 3-phosphate (13-methyl-tetradecanoyl, iso-C15) + fa3coa,Iso-C15:0 CoA Isopentadecanoyl-CoA → CoA + H+ + 1,2-diisopentadecanoyl-sn-glycerol 3-phosphate (13-methyl-tetradecanoyl, iso-C15)  (cytoplasm)
   Genes: PFR01S_RS09360 or PFR01S_RS08515 or PFR01S_RS12090
   MetaNetX MNXR28674

95. isopentadecanoyl-phosphatidate cytidylyltransferase, EC 2.7.7.41
   CTP + H+ + 1,2-diisopentadecanoyl-sn-glycerol 3-phosphate (13-methyl-tetradecanoyl, iso-C15) → CDP-1,2-diisopentadecanoylglycerol (13-methyl-tetradecanoyl, iso-C15) + Diphosphate  (cytoplasm)
   Genes: PFR01S_RS11920
   MetaNetX MNXR80504

96. isopentadecanoyl-CDPdiacylglycerolsn-glycerol-3-phosphate 3-phosphatidyltransferase, EC 2.7.8.5
   CDP-1,2-diisopentadecanoylglycerol (13-methyl-tetradecanoyl, iso-C15) + Glycerol 3-phosphate → CMP + H+ + Phosphatidylglycerophosphate (13-methyltetradecanoyl, iso-C15)  (cytoplasm)
   Genes: PFR01S_RS21630
   MetaNetX MNXR28719

97. isopentadecanoyl-CDPdiacylglycerol-serine O-phosphatidyltransferase, EC 2.7.8.8
   CDP-1,2-diisopentadecanoylglycerol (13-methyl-tetradecanoyl, iso-C15) + L-serine → CMP + H+ + Phosphatidylserine (13-methyl-tetradecanoyl, iso-C15)  (cytoplasm)
   Genes: PFR01S_RS19360 or PFR01S_RS13610
   MetaNetX MNXR28686

98. isopentadecanoyl-phosphatidylserine decarboxylase, EC 4.1.1.65
   H+ + Phosphatidylserine (13-methyl-tetradecanoyl, iso-C15) → CO2 + Phosphatidylethanolamine (13-methyl-tetradecanoyl, iso-C15)  (cytoplasm)
   Genes: PFR01S_RS01320
   MetaNetX MNXR28692

99. isohexadecanoyl-glycerol-3-phosphate O-acyltransferase, EC 2.3.1.15
   Glycerol 3-phosphate + H+ + fa6coa,Iso-C16:0 CoA Isohexadecanoyl-CoA → 1-isohexadecanoyl-sn-glycerol 3-phosphate (14-methyl-pentadecanoyl, iso-C16) + CoA  (cytoplasm)
   Genes: PFR01S_RS19790 or (PFR01S_RS02155 and PFR01S_RS09215)
   MetaNetX MNXR28667

100. isohexadecanoyl-1-acylglycerol-3-phosphate O-acyltransferase, EC 2.3.1.51
   1-isohexadecanoyl-sn-glycerol 3-phosphate (14-methyl-pentadecanoyl, iso-C16) + fa6coa,Iso-C16:0 CoA Isohexadecanoyl-CoA → CoA + H+ + 1,2-diisohexadecanoyl-sn-glycerol 3-phosphate (14-methyl-pentadecanoyl, iso-C16)  (cytoplasm)
   Genes: PFR01S_RS09360 or PFR01S_RS08515 or PFR01S_RS12090
   MetaNetX MNXR28676

101. isohexadecanoyl-phosphatidate cytidylyltransferase, EC 2.7.7.41
   CTP + H+ + 1,2-diisohexadecanoyl-sn-glycerol 3-phosphate (14-methyl-pentadecanoyl, iso-C16) → CDP-1,2-diisohexadecanoylglycerol (14-methyl-pentadecanoyl, iso-C16) + Diphosphate  (cytoplasm)
   Genes: PFR01S_RS11920
   MetaNetX MNXR80506

102. isohexadecanoyl-CDPdiacylglycerolsn-glycerol-3-phosphate 3-phosphatidyltransferase, EC 2.7.8.5
   CDP-1,2-diisohexadecanoylglycerol (14-methyl-pentadecanoyl, iso-C16) + Glycerol 3-phosphate → CMP + H+ + Phosphatidylglycerophosphate (14-methylpentadecanoyl, iso-C16)  (cytoplasm)
   Genes: PFR01S_RS21630
   MetaNetX MNXR28721

103. isohexadecanoyl-CDPdiacylglycerol-serine O-phosphatidyltransferase, EC 2.7.8.8
   CDP-1,2-diisohexadecanoylglycerol (14-methyl-pentadecanoyl, iso-C16) + L-serine → CMP + H+ + Phosphatidylserine (14-methyl-pentadecanoyl, iso-C16)  (cytoplasm)
   Genes: PFR01S_RS13610 or PFR01S_RS19360
   MetaNetX MNXR28688

104. isohexadecanoyl-phosphatidylserine decarboxylase, EC 4.1.1.65
   H+ + Phosphatidylserine (14-methyl-pentadecanoyl, iso-C16) → CO2 + Phosphatidylethanolamine (14-methyl-pentadecanoyl, iso-C16)  (cytoplasm)
   Genes: PFR01S_RS01320
   MetaNetX MNXR28694

105. isoheptadecanoyl-glycerol-3-phosphate O-acyltransferase, EC 2.3.1.15
   Glycerol 3-phosphate + fa11coa, Iso-C17:0 CoA Isoheptadecanoyl-CoA → 1-isoheptadecanoyl-sn-glycerol 3-phosphate (15-methyl-hexadecanoyl, iso-C17) + CoA  (cytoplasm)
   Genes: PFR01S_RS19790 or (PFR01S_RS02155 and PFR01S_RS09215)
   MetaNetX MNXR28662

106. isoheptadecanoyl-1-acylglycerol-3-phosphate O-acyltransferase, EC 2.3.1.51
   1-isoheptadecanoyl-sn-glycerol 3-phosphate (15-methyl-hexadecanoyl, iso-C17) + fa11coa, Iso-C17:0 CoA Isoheptadecanoyl-CoA → CoA + 1,2-diisoheptadecanoyl-sn-glycerol 3-phosphate (15-methyl-hexadecanoyl, iso-C17)  (cytoplasm)
   Genes: PFR01S_RS09360 or PFR01S_RS08515 or PFR01S_RS12090
   MetaNetX MNXR28672

107. isoheptadecanoyl-phosphatidate cytidylyltransferase, EC 2.7.7.41
   CTP + H+ + 1,2-diisoheptadecanoyl-sn-glycerol 3-phosphate (15-methyl-hexadecanoyl, iso-C17) → CDP-1,2-diisoheptadecanoylglycerol (15-methyl-hexadecanoyl, iso-C17) + Diphosphate  (cytoplasm)
   Genes: PFR01S_RS11920
   MetaNetX MNXR80501

108. isoheptadecanoyl-CDPdiacylglycerolsn-glycerol-3-phosphate 3-phosphatidyltransferase, EC 2.7.8.5
   CDP-1,2-diisoheptadecanoylglycerol (15-methyl-hexadecanoyl, iso-C17) + Glycerol 3-phosphate → CMP + H+ + Phosphatidylglycerophosphate (15-methyl-hexadecanoyl, iso-C17)  (cytoplasm)
   Genes: PFR01S_RS21630
   MetaNetX MNXR28716

109. isoheptadecanoyl-Phosphatidylglycerophosphate phosphohydrolase, EC 3.1.3.27
   H2O + Phosphatidylglycerophosphate (15-methyl-hexadecanoyl, iso-C17) → Phosphatidylglycerol (15-methyl-hexadecanoyl, iso-C17) + phosphate  (cytoplasm)
   MetaNetX MNXR28722

110. isoheptadecanoyl-CDPdiacylglycerol-serine O-phosphatidyltransferase, EC 2.7.8.8
   CDP-1,2-diisoheptadecanoylglycerol (15-methyl-hexadecanoyl, iso-C17) + L-serine → CMP + H+ + Phosphatidylserine (15-methyl-hexadecanoyl, iso-C17)  (cytoplasm)
   Genes: PFR01S_RS19360 or PFR01S_RS13610
   MetaNetX MNXR28683

111. isoheptadecanoyl-phosphatidylserine decarboxylase, EC 4.1.1.65
   H+ + Phosphatidylserine (15-methyl-hexadecanoyl, iso-C17) → CO2 + Phosphatidylethanolamine (15-methyl-hexadecanoyl, iso-C17)  (cytoplasm)
   Genes: PFR01S_RS01320
   MetaNetX MNXR28689

112. Glycerol-3-Phosphate Dehydrogenase (NAD), EC 1.1.1.94
   Glycerol 3-phosphate + NAD+ ⇌ Dihydroxyacetone phosphate + H+ + NADH  (cytoplasm)
   Genes: PFR01S_RS22180
   MetaNetX MNXR2438

113. Alkaline Phosphatase, EC 3.1.3.1
   Dihydroxyacetone phosphate + H2O → glycerone + phosphate  (cytoplasm)
   Genes: PFR01S_RS08605
   MetaNetX MNXR662

114. glycerol-3-phosphate dehydrogenase (NADP), EC 1.1.1.94
   Glycerol 3-phosphate + NADP+ → Dihydroxyacetone phosphate + H+ + NADPH  (cytoplasm)
   Genes: PFR01S_RS22180
   Rhea 11099; KEGG R00844; MetaNetX MNXR99877

115. glycerol-3-phosphate dehydrogenase (ubiquinone-8), EC 1.1.99.5
   Glycerol 3-phosphate + Ubiquinone-8 → Dihydroxyacetone phosphate + Ubiquinol-8  (cytoplasm)
   Genes: PFR01S_RS17365
   MetaNetX MNXR69074

116. glycerol-3-phosphate dehydrogenase (menaquinone-8), EC 1.1.99.5
   Glycerol 3-phosphate + Menaquinone 8 → Dihydroxyacetone phosphate + Menaquinol 8  (cytoplasm)
   Genes: PFR01S_RS17365
   MetaNetX MNXR26706

117. glycerol-3-phosphate dehydrogenase (demethylmenaquinone-8), EC 1.1.99.5
   2-Demethylmenaquinone 8 + Glycerol 3-phosphate → 2-Demethylmenaquinol 8 + Dihydroxyacetone phosphate  (cytoplasm)
   Genes: PFR01S_RS17365
   MetaNetX MNXR69075

118. glycerol 3 phosphate dehydrogenase FAD irreversible
   FAD + Glycerol 3-phosphate → Dihydroxyacetone phosphate + FADH2  (cytoplasm)
   Genes: PFR01S_RS17365

119. Phosphatidylserine syntase (n-C18:0), EC 2.7.8.8
   CDP-1,2-dioctadecanoylglycerol + L-serine → CMP + H+ + phosphatidylserine (dioctadecanoyl, n-C18:0)  (cytoplasm)
   Genes: PFR01S_RS13610 or PFR01S_RS19360
   MetaNetX MNXR69817

120. Phosphatidylserine decarboxylase (n-C18:0), EC 4.1.1.65
   H+ + phosphatidylserine (dioctadecanoyl, n-C18:0) → CO2 + phosphatidylethanolamine (dioctadecanoyl, n-C18:0)  (cytoplasm)
   Genes: PFR01S_RS01320
   MetaNetX MNXR69806

121. diacylglycerol kinase (n-C12:0), EC 2.7.1.107
   1,2-Diacyl-sn-glycerol (didodecanoyl, n-C12:0) + ATP → ADP + H+ + 1,2-didodecanoyl-sn-glycerol 3-phosphate  (cytoplasm)
   Genes: PFR01S_RS17805
   MetaNetX MNXR94179

122. diacylglycerol kinase (n-C14:0), EC 2.7.1.107
   1,2-Diacyl-sn-glycerol (ditetradecanoyl, n-C14:0) + ATP → ADP + H+ + 1,2-ditetradecanoyl-sn-glycerol 3-phosphate  (cytoplasm)
   Genes: PFR01S_RS17805
   MetaNetX MNXR94180

123. diacylglycerol kinase (n-C14:1), EC 2.7.1.107
   1,2-Diacyl-sn-glycerol (ditetradec-7-enoyl, n-C14:1) + ATP → ADP + H+ + 1,2-ditetradec-7-enoyl-sn-glycerol 3-phosphate  (cytoplasm)
   Genes: PFR01S_RS17805
   MetaNetX MNXR94181

124. diacylglycerol kinase (n-C16:0), EC 2.7.1.107
   1,2-Diacyl-sn-glycerol (dihexadecanoyl, n-C16:0) + ATP → ADP + H+ + 1,2-dihexadecanoyl-sn-glycerol 3-phosphate  (cytoplasm)
   Genes: PFR01S_RS17805
   MetaNetX MNXR82117

125. diacylglycerol kinase (n-C16:1), EC 2.7.1.107
   1,2-Diacyl-sn-glycerol (dihexadec-9-enoyl, n-C16:1) + ATP → ADP + H+ + 1,2-dihexadec-9-enoyl-sn-glycerol 3-phosphate  (cytoplasm)
   Genes: PFR01S_RS17805
   MetaNetX MNXR94182

126. diacylglycerol kinase (n-C18:0), EC 2.7.1.107
   1,2-Diacyl-sn-glycerol (dioctadecanoyl, n-C18:0) + ATP → ADP + H+ + 1,2-dioctadecanoyl-sn-glycerol 3-phosphate  (cytoplasm)
   Genes: PFR01S_RS17805
   MetaNetX MNXR94183

127. diacylglycerol kinase (n-C18:1), EC 2.7.1.107
   1,2-Diacyl-sn-glycerol (dioctadec-11-enoyl, n-C18:1) + ATP → ADP + H+ + 1,2-dioctadec-11-enoyl-sn-glycerol 3-phosphate  (cytoplasm)
   Genes: PFR01S_RS17805
   MetaNetX MNXR94184

128. Glycerophosphodiester Phosphodiesterase (Glycerophosphocholine), EC 3.1.4.2, 3.1.4.46
   sn-Glycero-3-phosphocholine + H2O → Choline + Glycerol 3-phosphate + H+  (cytoplasm)
   Genes: PFR01S_RS09815 or PFR01S_RS12545
   Rhea 16064; KEGG R01030; MetaNetX MNXR100410

129. anteisoheptadecanoyl-Diacylglycerol kinase, EC 2.7.1.107
   1,2-Dianteisoheptadecanoyl-sn-glycerol + ATP → ADP + H+ + 1,2-dianteisoheptadecanoyl-sn-glycerol 3-phosphate (14-methyl-hexadecanoyl, anteiso-C17)  (cytoplasm)
   Genes: PFR01S_RS17805
   MetaNetX MNXR28711

130. anteisopentadecanoyl-Diacylglycerol kinase, EC 2.7.1.107
   1,2-Dianteisopentadecanoyl-sn-glycerol + ATP → ADP + H+ + 1,2-dianteisopentadecanoyl-sn-glycerol 3-phosphate (12-methyl-tetradecanoyl, anteiso-C15)  (cytoplasm)
   Genes: PFR01S_RS17805
   MetaNetX MNXR28714

131. isoheptadecanoyl-Diacylglycerol kinase, EC 2.7.1.107
   1,2-Diisoheptadecanoyl-sn-glycerol + ATP → ADP + H+ + 1,2-diisoheptadecanoyl-sn-glycerol 3-phosphate (15-methyl-hexadecanoyl, iso-C17)  (cytoplasm)
   Genes: PFR01S_RS17805
   MetaNetX MNXR28710

132. isohexadecanoyl-Diacylglycerol kinase, EC 2.7.1.107
   1,2-Diisohexadecanoyl-sn-glycerol + ATP → ADP + H+ + 1,2-diisohexadecanoyl-sn-glycerol 3-phosphate (14-methyl-pentadecanoyl, iso-C16)  (cytoplasm)
   Genes: PFR01S_RS17805
   MetaNetX MNXR28715

133. isopentadecanoyl-Diacylglycerol kinase, EC 2.7.1.107
   1,2-Diisopentadecanoyl-sn-glycerol + ATP → ADP + H+ + 1,2-diisopentadecanoyl-sn-glycerol 3-phosphate (13-methyl-tetradecanoyl, iso-C15)  (cytoplasm)
   Genes: PFR01S_RS17805
   MetaNetX MNXR28713

134. isotetradecanoyl-Diacylglycerol kinase, EC 2.7.1.107
   1,2-Diisotetradecanoyl-sn-glycerol + ATP → ADP + H+ + 1,2-diisotetradecanoyl-sn-glycerol 3-phosphate (12-methyl-tridecanoyl, iso-C14)  (cytoplasm)
   Genes: PFR01S_RS17805
   MetaNetX MNXR28712

135. Lysophospholipase L1 (2-acylglycerophosphoethanolamine, n-C12:0), EC 3.1.1.5
   1-Acyl-sn-glycero-3-phosphoethanolamine (n-C12:0) + H2O → laurate + sn-Glycero-3-phosphoethanolamine + H+  (cytoplasm)
   Genes: PFR01S_RS12460 or PFR01S_RS03635
   MetaNetX MNXR94194

136. Glycerophosphodiester phosphodiesterase (Glycerophosphoethanolamine), EC 3.1.4.46
   sn-Glycero-3-phosphoethanolamine + H2O → Ethanolamine + Glycerol 3-phosphate + H+  (cytoplasm)
   Genes: PFR01S_RS12545 or PFR01S_RS09815
   MetaNetX MNXR2803

137. Lysophospholipase L1 (2-acylglycerophosphoethanolamine, n-C14:0), EC 3.1.1.5
   1-Acyl-sn-glycero-3-phosphoethanolamine (n-C14:0) + H2O → sn-Glycero-3-phosphoethanolamine + H+ + tetradecanoate (n-C14:0)  (cytoplasm)
   Genes: PFR01S_RS12460 or PFR01S_RS03635
   MetaNetX MNXR3277

138. Lysophospholipase L1 (2-acylglycerophosphoethanolamine, n-C14:1), EC 3.1.1.5
   1-Acyl-sn-glycero-3-phosphoethanolamine (n-C14:1) + H2O → sn-Glycero-3-phosphoethanolamine + H+ + tetradecenoate (n-C14:1)  (cytoplasm)
   Genes: PFR01S_RS03635 or PFR01S_RS12460
   MetaNetX MNXR94195

139. Lysophospholipase L1 (2-acylglycerophosphoethanolamine, n-C16:0), EC 3.1.1.5
   1-Acyl-sn-glycero-3-phosphoethanolamine (n-C16:0) + H2O → sn-Glycero-3-phosphoethanolamine + H+ + Hexadecanoate (n-C16:0)  (cytoplasm)
   Genes: PFR01S_RS03635 or PFR01S_RS12460
   MetaNetX MNXR3279

140. Lysophospholipase L1 (2-acylglycerophosphoethanolamine, n-C16:1), EC 3.1.1.5
   1-Acyl-sn-glycero-3-phosphoethanolamine (n-C16:1) + H2O → sn-Glycero-3-phosphoethanolamine + H+ + Hexadecenoate (n-C16:1)  (cytoplasm)
   Genes: PFR01S_RS03635 or PFR01S_RS12460
   MetaNetX MNXR94196

141. Lysophospholipase L1 (2-acylglycerophosphoethanolamine, n-C18:0), EC 3.1.1.5
   1-Acyl-sn-glycero-3-phosphoethanolamine (n-C18:0) + H2O → sn-Glycero-3-phosphoethanolamine + H+ + octadecanoate (n-C18:0)  (cytoplasm)
   Genes: PFR01S_RS03635 or PFR01S_RS12460
   MetaNetX MNXR80382

142. Lysophospholipase L1 (2-acylglycerophosphoethanolamine, n-C18:1), EC 3.1.1.5
   1-Acyl-sn-glycero-3-phosphoethanolamine (n-C18:1) + H2O → sn-Glycero-3-phosphoethanolamine + H+ + octadecenoate (n-C18:1)  (cytoplasm)
   Genes: PFR01S_RS12460 or PFR01S_RS03635
   MetaNetX MNXR80383

143. Lysophospholipase L1 (2-acylglycerophosphoglycerol, n-C12:0), EC 3.1.1.5
   1-Acyl-sn-glycero-3-phosphoglycerol (n-C12:0) + H2O → laurate + Glycerophosphoglycerol + H+  (cytoplasm)
   Genes: PFR01S_RS03635 or PFR01S_RS12460
   MetaNetX MNXR94197

144. Glycerophosphodiester phosphodiesterase (Glycerophosphoglycerol), EC 3.1.4.46
   Glycerophosphoglycerol + H2O → Glycerol 3-phosphate + Glycerol + H+  (cytoplasm)
   Genes: PFR01S_RS09815 or PFR01S_RS12545
   MetaNetX MNXR69183

145. Lysophospholipase L1 (2-acylglycerophosphoglycerol, n-C14:0), EC 3.1.1.5
   1-Acyl-sn-glycero-3-phosphoglycerol (n-C14:0) + H2O → Glycerophosphoglycerol + H+ + tetradecanoate (n-C14:0)  (cytoplasm)
   Genes: PFR01S_RS12460 or PFR01S_RS03635
   MetaNetX MNXR94198

146. Lysophospholipase L1 (2-acylglycerophosphoglycerol, n-C14:1), EC 3.1.1.5
   1-Acyl-sn-glycero-3-phosphoglycerol (n-C14:1) + H2O → Glycerophosphoglycerol + H+ + tetradecenoate (n-C14:1)  (cytoplasm)
   Genes: PFR01S_RS03635 or PFR01S_RS12460
   MetaNetX MNXR94199

147. Lysophospholipase L1 (2-acylglycerophosphoglycerol, n-C16:0), EC 3.1.1.5
   1-Acyl-sn-glycero-3-phosphoglycerol (n-C16:0) + H2O → Glycerophosphoglycerol + H+ + Hexadecanoate (n-C16:0)  (cytoplasm)
   Genes: PFR01S_RS12460 or PFR01S_RS03635
   MetaNetX MNXR94200

148. Lysophospholipase L1 (2-acylglycerophosphoglycerol, n-C16:1), EC 3.1.1.5
   1-Acyl-sn-glycero-3-phosphoglycerol (n-C16:1) + H2O → Glycerophosphoglycerol + H+ + Hexadecenoate (n-C16:1)  (cytoplasm)
   Genes: PFR01S_RS03635 or PFR01S_RS12460
   MetaNetX MNXR94201

149. Lysophospholipase L1 (2-acylglycerophosphoglycerol, n-C18:0), EC 3.1.1.5
   1-Acyl-sn-glycero-3-phosphoglycerol (n-C18:0) + H2O → Glycerophosphoglycerol + H+ + octadecanoate (n-C18:0)  (cytoplasm)
   Genes: PFR01S_RS12460 or PFR01S_RS03635
   MetaNetX MNXR94202

150. Lysophospholipase L1 (2-acylglycerophosphoglycerol, n-C18:1), EC 3.1.1.5
   1-Acyl-sn-glycero-3-phosphoglycerol (n-C18:1) + H2O → Glycerophosphoglycerol + H+ + octadecenoate (n-C18:1)  (cytoplasm)
   Genes: PFR01S_RS12460 or PFR01S_RS03635
   MetaNetX MNXR69346

151. Lysophospholipase L2 (2-acylglycerophosphotidate, n-C12:0), EC 3.1.1.5
   2-dodecanoyl-sn-glycerol 3-phosphate + H2O → laurate + Glycerol 3-phosphate + 2 H+  (cytoplasm)
   Genes: PFR01S_RS03635 or PFR01S_RS12460
   MetaNetX MNXR69347

152. Lysophospholipase L2 (2-acylglycerophosphotidate, n-C14:0), EC 3.1.1.5
   2-tetradecanoyl-sn-glycerol 3-phosphate + H2O → Glycerol 3-phosphate + 2 H+ + tetradecanoate (n-C14:0)  (cytoplasm)
   Genes: PFR01S_RS03635 or PFR01S_RS12460
   MetaNetX MNXR69348

153. Lysophospholipase L2 (2-acylglycerophosphotidate, n-C14:1), EC 3.1.1.5
   2-tetradec-7-enoyl-sn-glycerol 3-phosphate + H2O → Glycerol 3-phosphate + 2 H+ + tetradecenoate (n-C14:1)  (cytoplasm)
   Genes: PFR01S_RS03635 or PFR01S_RS12460
   MetaNetX MNXR69349

154. Lysophospholipase L2 (2-acylglycerophosphotidate, n-C16:0), EC 3.1.1.5
   2-hexadecanoyl-sn-glycerol 3-phosphate + H2O → Glycerol 3-phosphate + 2 H+ + Hexadecanoate (n-C16:0)  (cytoplasm)
   Genes: PFR01S_RS12460 or PFR01S_RS03635
   MetaNetX MNXR83224

155. Lysophospholipase L2 (2-acylglycerophosphotidate, n-C16:1), EC 3.1.1.5
   2-hexadec-9-enoyl-sn-glycerol 3-phosphate + H2O → Glycerol 3-phosphate + 2 H+ + Hexadecenoate (n-C16:1)  (cytoplasm)
   Genes: PFR01S_RS12460 or PFR01S_RS03635
   MetaNetX MNXR80385

156. Lysophospholipase L2 (2-acylglycerophosphotidate, n-C18:0), EC 3.1.1.5
   2-octadecanoyl-sn-glycerol 3-phosphate + H2O → Glycerol 3-phosphate + 2 H+ + octadecanoate (n-C18:0)  (cytoplasm)
   Genes: PFR01S_RS12460 or PFR01S_RS03635
   MetaNetX MNXR83225

157. Lysophospholipase L2 (2-acylglycerophosphotidate, n-C18:1), EC 3.1.1.5
   2-octadec-11-enoyl-sn-glycerol 3-phosphate + H2O → Glycerol 3-phosphate + 2 H+ + octadecenoate (n-C18:1)  (cytoplasm)
   Genes: PFR01S_RS12460 or PFR01S_RS03635
   MetaNetX MNXR69352

158. Lysophospholipase L2 (2-acylglycerophosphoethanolamine, n-C12:0), EC 3.1.1.5
   2-Acyl-sn-glycero-3-phosphoethanolamine (n-C12:0) + H2O → laurate + sn-Glycero-3-phosphoethanolamine + H+  (cytoplasm)
   Genes: PFR01S_RS12460 or PFR01S_RS03635
   MetaNetX MNXR94217

159. Lysophospholipase L2 (2-acylglycerophosphoethanolamine, n-C14:0), EC 3.1.1.5
   2-Acyl-sn-glycero-3-phosphoethanolamine (n-C14:0) + H2O → sn-Glycero-3-phosphoethanolamine + H+ + tetradecanoate (n-C14:0)  (cytoplasm)
   Genes: PFR01S_RS03635 or PFR01S_RS12460
   MetaNetX MNXR3312

160. Lysophospholipase L2 (2-acylglycerophosphoethanolamine, n-C14:1), EC 3.1.1.5
   2-Acyl-sn-glycero-3-phosphoethanolamine (n-C14:1) + H2O → sn-Glycero-3-phosphoethanolamine + H+ + tetradecenoate (n-C14:1)  (cytoplasm)
   Genes: PFR01S_RS03635 or PFR01S_RS12460
   MetaNetX MNXR94218

161. Lysophospholipase L2 (2-acylglycerophosphoethanolamine, n-C16:0), EC 3.1.1.5
   2-Acyl-sn-glycero-3-phosphoethanolamine (n-C16:0) + H2O → sn-Glycero-3-phosphoethanolamine + H+ + Hexadecanoate (n-C16:0)  (cytoplasm)
   Genes: PFR01S_RS12460 or PFR01S_RS03635
   MetaNetX MNXR69370

162. Lysophospholipase L2 (2-acylglycerophosphoethanolamine, n-C16:1), EC 3.1.1.5
   2-Acyl-sn-glycero-3-phosphoethanolamine (n-C16:1) + H2O → sn-Glycero-3-phosphoethanolamine + H+ + Hexadecenoate (n-C16:1)  (cytoplasm)
   Genes: PFR01S_RS03635 or PFR01S_RS12460
   MetaNetX MNXR94219

163. Lysophospholipase L2 (2-acylglycerophosphoethanolamine, n-C18:0), EC 3.1.1.5
   2-Acyl-sn-glycero-3-phosphoethanolamine (n-C18:0) + H2O → sn-Glycero-3-phosphoethanolamine + H+ + octadecanoate (n-C18:0)  (cytoplasm)
   Genes: PFR01S_RS12460 or PFR01S_RS03635
   MetaNetX MNXR69371

164. Lysophospholipase L2 (2-acylglycerophosphoethanolamine, n-C18:1), EC 3.1.1.5
   2-Acyl-sn-glycero-3-phosphoethanolamine (n-C18:1) + H2O → sn-Glycero-3-phosphoethanolamine + H+ + octadecenoate (n-C18:1)  (cytoplasm)
   Genes: PFR01S_RS12460 or PFR01S_RS03635
   MetaNetX MNXR94220

165. Lysophospholipase L2 (2-acylglycerophosphoglycerol, n-C12:0), EC 3.1.1.5
   2-Acyl-sn-glycero-3-phosphoglycerol (n-C12:0) + H2O → laurate + Glycerophosphoglycerol + H+  (cytoplasm)
   Genes: PFR01S_RS12460 or PFR01S_RS03635
   MetaNetX MNXR94221

166. Lysophospholipase L2 (2-acylglycerophosphoglycerol, n-C14:0), EC 3.1.1.5
   2-Acyl-sn-glycero-3-phosphoglycerol (n-C14:0) + H2O → Glycerophosphoglycerol + H+ + tetradecanoate (n-C14:0)  (cytoplasm)
   Genes: PFR01S_RS12460 or PFR01S_RS03635
   MetaNetX MNXR94222

167. Lysophospholipase L2 (2-acylglycerophosphoglycerol, n-C14:1), EC 3.1.1.5
   2-Acyl-sn-glycero-3-phosphoglycerol (n-C14:1) + H2O → Glycerophosphoglycerol + H+ + tetradecenoate (n-C14:1)  (cytoplasm)
   Genes: PFR01S_RS03635 or PFR01S_RS12460
   MetaNetX MNXR94223

168. Lysophospholipase L2 (2-acylglycerophosphoglycerol, n-C16:0), EC 3.1.1.5
   2-Acyl-sn-glycero-3-phosphoglycerol (n-C16:0) + H2O → Glycerophosphoglycerol + H+ + Hexadecanoate (n-C16:0)  (cytoplasm)
   Genes: PFR01S_RS03635 or PFR01S_RS12460
   MetaNetX MNXR94224

169. Lysophospholipase L2 (2-acylglycerophosphoglycerol, n-C16:1), EC 3.1.1.5
   2-Acyl-sn-glycero-3-phosphoglycerol (n-C16:1) + H2O → Glycerophosphoglycerol + H+ + Hexadecenoate (n-C16:1)  (cytoplasm)
   Genes: PFR01S_RS03635 or PFR01S_RS12460
   MetaNetX MNXR94225

170. Lysophospholipase L2 (2-acylglycerophosphoglycerol, n-C18:0), EC 3.1.1.5
   2-Acyl-sn-glycero-3-phosphoglycerol (n-C18:0) + H2O → Glycerophosphoglycerol + H+ + octadecanoate (n-C18:0)  (cytoplasm)
   Genes: PFR01S_RS03635 or PFR01S_RS12460
   MetaNetX MNXR94226

171. Lysophospholipase L2 (2-acylglycerophosphoglycerol, n-C18:1), EC 3.1.1.5
   2-Acyl-sn-glycero-3-phosphoglycerol (n-C18:1) + H2O → Glycerophosphoglycerol + H+ + octadecenoate (n-C18:1)  (cytoplasm)
   Genes: PFR01S_RS12460 or PFR01S_RS03635
   MetaNetX MNXR94227

Subsystem: Glycerophospholipid metabolism